MapMan bin: Protein modification > lipidation > Cys-linked prenylation
Species: Spirodela polyrhiza
Database: MapMan bin assignment (MapMan store resource 545)
Identifier: 18.3.2
Parent bin: Protein modification > lipidation
Child terms with annotated genes: Protein modification > lipidation > Cys-linked prenylation > type-I protein prenyltransferase heterodimer (2); Protein modification > lipidation > Cys-linked prenylation > farnesylcysteine recycling (5)

Protein modification > lipidation > Cys-linked prenylation > type-I protein prenyltransferase heterodimer (2):
spipo22g0037000, spipo4g0070300

Protein modification > lipidation > Cys-linked prenylation > farnesylcysteine recycling (5):
spipo22g0030700 spipo22g0030900 spipo4g0010000 spipo4g0010100 spipo4g0098900
